LOC103848835 targets
Brassica rapa, PlantRegMap

Genes with the motif in their promoter (806):
LOC103855761, LOC103839422, LOC103852890, LOC103867491, LOC103834661, LOC103865204, LOC103859968, TRNAM-CAU, LOC103833108, LOC103859716, LOC103835908, LOC103860276, LOC103838259, LOC103847151, LOC103834199, LOC103861655, LOC103831134, LOC103833338, LOC103848524, LOC103866357, LOC103873701, LOC103839485, LOC103832954, LOC103844122, LOC103854831,
LOC103838349, LOC103831822, LOC103852000, LOC103869932, LOC103844480, LOC103851439, LOC103831783, LOC103828134, LOC103861962, LOC103868679, LOC103873881, TRNAA-AGC, LOC103852115, LOC103850982, LOC103842547, LOC103865864, LOC103853841, LOC103862989, LOC103835680, LOC103858087, LOC103853539, LOC103859417, LOC103841642, LOC103833517, LOC103850185,
LOC103873440, LOC103837975, LOC103860318, LOC103870861, LOC103868779, LOC103846463, LOC103854463, LOC103845069, LOC103847643, LOC103843818, LOC103857599, LOC103846143, LOC103852321, LOC103870635, LOC103840321, LOC103869304, LOC103860057, LOC103859707, LOC103874191, LOC103849105, LOC103831275, LOC103859179, LOC103867154, LOC103828443, LOC103862764,
LOC103849579, LOC103869966, LOC103841196, LOC103840065, LOC103845732, LOC103831828, LOC103847055, LOC103833386, LOC103869950, LOC103873398, LOC103870052, LOC103858084, LOC103832401, LOC103840606, LOC103846418, LOC103836354, LOC103861407, LOC103853504, LOC103831884, LOC103860558, LOC103870432, LOC103862863, LOC103855084, LOC103874552, LOC103843062,
LOC103860739, LOC103868030, LOC103828738, LOC103832771, LOC103858271, LOC103854465, LOC103845899, LOC103840257, LOC103862285, LOC103845575, LOC103855772, LOC103828631, LOC103841837, LOC103869303, LOC103861955, LOC103837227, LOC103858892, LOC103828592, LOC103868788, LOC103858647, LOC103870289, LOC103836458, LOC103853054, LOC103851414, LOC103861769,
LOC103854315, LOC103848430, LOC103854840, LOC103862299, LOC103868778, LOC103833281, LOC103833450, LOC103859059, LOC103852313, LOC103847444, LOC103843468, LOC103841159, LOC103851793, LOC103845093, LOC103843816, LOC103869189, LOC103829887, LOC103830509, LOC103842208, LOC103875116, LOC103860263, LOC103849821, LOC103853177, LOC103847293, LOC103873346,
LOC103865041, LOC103871038, LOC103868709, LOC103873005, LOC103870182, LOC103870282, LOC103865245, LOC103829233, LOC103872370, LOC103856551, LOC103838515, LOC103856953, LOC103836104, LOC103864843, LOC103844195, LOC103840546, LOC103836021, LOC103846187, LOC103827530, LOC103839359, LOC103855039, LOC103842427, LOC103836930, LOC103864525, LOC103844737,
LOC103834161, LOC103859451, LOC103868609, LOC103845095, LOC103845086, LOC103844242, LOC103832857, LOC103846255, LOC103846744, LOC103872115, LOC103832372, LOC103872289, LOC103839376, LOC103866701, LOC103846146, LOC103857595, LOC103838356, LOC103856906, LOC103830981, LOC103835208, LOC103866708, LOC103834477, LOC103850181, LOC103870162, LOC103853220,
LOC103829983, LOC103840426, LOC103847447, LOC103853114, LOC103843667, LOC103844545, LOC103847628, LOC103828628, LOC103873715, LOC103848048, LOC103861995, LOC103847079, LOC103844006, LOC103855860, LOC103869967, LOC103867704, LOC103872597, LOC103859519, LOC103846730, LOC103865657, LOC103846043, LOC103854316, LOC103839547, TRNAA-CGC, LOC103846845,
LOC103859006, LOC103873375, LOC103840217, LOC103858372, LOC103852738, LOC103852434, LOC103840205, LOC103848824, LOC103851490, LOC103873197, LOC103856630, LOC103828520, LOC103845904, LOC103859703, LOC103850312, LOC103869017, LOC103847482, LOC103839700, LOC103838146, LOC103868512, LOC103842990, LOC103864787, LOC103868840, LOC103871542, LOC103854402,
LOC103857949, LOC103832351, LOC103853847, LOC103853856, LOC103871845, LOC103842255, LOC103839872, LOC103855488, LOC103864004, LOC103852398, LOC103861324, LOC103874322, LOC103867688, LOC103861135, LOC103856479, LOC103852694, LOC103852500, LOC103847259, LOC103847997, LOC103827863, LOC103830290, LOC103875066, LOC103839347, LOC103872936, LOC103840459,
LOC103840299, LOC103872679, LOC103834798, LOC103872284, LOC103875164, LOC103864773, LOC103862723, LOC103843214, LOC103848919, LOC103875382, LOC103871643, LOC103847914, LOC103870670, LOC103850356, LOC103847662, LOC103872285, LOC103872751, LOC103832588, LOC103850742, LOC103864709, LOC103856961, LOC103858603, LOC103865492, LOC103849334, LOC103864925,
LOC103871533, LOC103834632, LOC103843952, TRNAQ-UUG, LOC103846519, LOC103872312, LOC103855952, LOC103874120, LOC103833791, LOC103860601, LOC103839314, LOC103869899, LOC103840619, LOC103851419, LOC103859227, LOC103829204, LOC103861671, LOC103872969, LOC103850533, LOC103865981, LOC103840633, LOC103858554, LOC103869897, LOC103853921, LOC103854464,
LOC103831464, LOC103850481, LOC103850377, LOC103845035, LOC103845879, LOC103843658, LOC103844634, LOC103858866, LOC103841226, LOC103854844, LOC103859183, LOC103874156, LOC103871121, LOC103862660, LOC103865152, LOC103841825, LOC103830496, LOC103856287, LOC103832692, LOC103848941, LOC103872896, LOC103831404, LOC103839448, LOC103830726, LOC103851011,
LOC103844817, LOC103870615, LOC103834595, LOC103860600, LOC103840317, LOC103870675, LOC103867957, LOC103831455, LOC103842991, LOC103868657, LOC103875118, LOC103849630, LOC103833286, LOC103866260, LOC103866384, LOC103859901, LOC103831170, LOC103849011, LOC103862482, LOC103834475, LOC103856411, LOC103870560, LOC103870514, LOC103842027, LOC103872623,
LOC103861555, LOC103834834, LOC103838323, LOC103870959, LOC103856922, LOC103858789, LOC103836986, LOC103828290, LOC103852614, LOC103852307, LOC103871195, LOC103873976, LOC103867505, LOC103830771, LOC103846894, LOC103861666, LOC103867556, LOC103866896, LOC103841554, LOC103836502, LOC103843757, LOC103862147, LOC103861143, LOC103863307, LOC103860801,
LOC103833272, LOC103841933, LOC103851851, LOC103846523, LOC103865904, LOC103851975, LOC103838793, LOC103859444, LOC103856759, LOC103839843, LOC103839546, LOC103846701, LOC103858202, LOC103838822, LOC103844869, LOC103855862, LOC103839698, LOC103874510, LOC103837064, LOC103871211, LOC103842061, TRNAI-AAU, LOC103839954, LOC103857187, LOC103843883,
LOC103855950, LOC103868107, LOC103840323, LOC103864986, LOC103834550, LOC103841876, LOC103858311, LOC103854269, LOC103848205, LOC103860563, LOC103855579, LOC103864945, LOC103840700, LOC103860313, LOC103860024, LOC103838483, TRNAY-GUA, LOC103868031, LOC103868140, LOC103858256, LOC103868372, LOC103861159, LOC103849486, LOC103858637, LOC103865549,
LOC103851098, LOC103857185, LOC103867055, LOC103866954, LOC103852439, LOC103837013, LOC103837721, LOC103853510, LOC103858604, LOC103835833, LOC103828452, LOC103859927, LOC103854961, LOC103833177, LOC103828680, LOC103863549, LOC103836435, LOC103854743, LOC103856952, LOC103860219, LOC103872715, LOC103872626, LOC103852394, LOC103869151, LOC103867553,
LOC103857806, LOC103844086, LOC103828812, LOC103863021, LOC103834518, LOC103873176, LOC103851082, LOC103861537, LOC103855803, LOC103858865, LOC103854917, LOC103867065, LOC103865548, LOC103868033, LOC103839982, LOC103873177, LOC103856923, LOC103867521, LOC103864973, LOC103832581, LOC103866521, LOC103843817, LOC103850766, LOC103858251, LOC103833371,
LOC103855425, LOC103840316, LOC103849932, LOC103847400, LOC103841822, LOC103838780, TRNAS-AGA, LOC103828607, LOC103840621, LOC103871047, LOC103857413, LOC103872008, LOC103838428, LOC103838371, LOC103834952, LOC103869544, LOC103860206, LOC103860264, LOC103847193, LOC103851432, LOC103839613, LOC103867687, LOC103871464, LOC103831584, LOC103867168,
LOC103857843, LOC103870559, LOC103831013, LOC103856478, LOC103868600, LOC103832638, LOC103842035, LOC103863643, LOC103868113, LOC103865465, LOC103828336, LOC103829290, LOC103845245, LOC103860694, LOC103827697, LOC103830523, LOC103834582, LOC103861541, LOC103833095, LOC103867230, LOC103839930, LOC103858762, LOC103863987, LOC103831194, LOC103864096,
LOC103838988, LOC103870688, LOC103843451, LOC103849905, LOC103858830, LOC103863505, LOC103838718, LOC103851374, LOC103871698, LOC103842062, LOC103858597, LOC103831414, LOC103867928, LOC103839032, LOC103859721, LOC103856638, LOC103837973, LOC103847745, LOC103843561, LOC103838034, LOC103870573, LOC103869729, LOC103838042, LOC103829141, LOC103852036,
LOC103836382, LOC103836390, LOC103860569, LOC103842474, LOC103862081, LOC103873656, LOC103836922, LOC103862181, LOC103831766, LOC103854972, LOC103828327, LOC103855945, LOC103832871, LOC103833762, LOC103851125, LOC103874962, LOC103860756, LOC103862286, LOC103847656, LOC103847288, LOC103870428, LOC103832415, LOC103864095, LOC103864811, LOC103834950,
LOC103850981, LOC103870211, LOC103829035, LOC103832161, LOC103851961, LOC103846354, LOC103861538, LOC103834362, LOC103843285, LOC103846186, LOC103846860, LOC103864592, LOC103872815, LOC103856924, LOC103847644, LOC103831007, LOC103870291, LOC103851857, LOC103836630, LOC103870496, LOC103843790, LOC103864969, LOC103851770, LOC103851485, LOC103842117,
LOC103848180, LOC103837256, LOC103870055, LOC103871644, LOC103867093, LOC103852839, LOC103831630, LOC103858608, LOC103849944, LOC103870776, LOC103872746, LOC103852380, TRNAN-GUU, LOC103857306, LOC103868712, LOC103831772, LOC103869543, LOC103868594, LOC103866399, LOC103854439, LOC103871058, LOC103868042, LOC103838719, LOC103853276, LOC103834141,
LOC103838174, LOC103874814, LOC103863279, LOC103842232, LOC103874520, LOC103827750, LOC103837370, LOC103841049, LOC103861968, LOC103830469, LOC103850031, LOC103862260, LOC103869819, LOC103855171, LOC103872880, LOC103837609, LOC103831526, LOC103860627, LOC103845795, LOC103870574, LOC103845246, LOC103845045, LOC103868305, LOC103835598, LOC103849092,
LOC103872996, LOC103853785, LOC103852194, LOC103845441, LOC103845576, LOC103838491, LOC103846729, LOC103874627, LOC103859559, LOC103838582, LOC103828378, LOC103869330, LOC103861267, LOC103854417, LOC103868912, LOC103865369, LOC103855142, LOC103856683, LOC103869054, LOC103862684, LOC103849611, LOC103858964, LOC103858482, LOC103843435, LOC103847216,
LOC103857851, LOC103867464, LOC103854764, LOC103832490, LOC103833410, LOC103841096, LOC103861710, LOC103861480, LOC103862784, LOC103855872, LOC103874926, LOC103854810, LOC103871705, LOC103850096, LOC103872674, LOC103832944, LOC103845440, LOC103855635, LOC103873492, TRNAE-UUC, LOC103249161, LOC103852957, LOC103836688, LOC103851225, LOC103837399,
LOC103857282, LOC103854651, LOC103868209, LOC103852322, LOC103829700, LOC103856699, LOC103834811, LOC103874968, LOC103828955, LOC103863040, LOC103847362, LOC103835524, LOC103844710, LOC103849369, LOC103873132, TRNAS-CGA, LOC103849315, TRNAT-UGU, LOC103866163, LOC103842523, LOC103840097, LOC103851970, LOC103867670, LOC103837295, LOC103839745,
LOC103841161, LOC103834434, LOC103860173, LOC103860122, LOC103845840, LOC103853526, LOC103840644, LOC103847998, LOC103867806, LOC103861765, LOC103838735, LOC103867759, LOC103836253, TRNAG-CCC, LOC103855054, LOC103851538, LOC103861631, LOC103855569, LOC103832267, LOC103860022, LOC103844839, LOC103856863, LOC103854126, LOC103836294, LOC103857430,
LOC103856043, LOC103840785, LOC103861753, TRNAV-CAC, LOC103841384, LOC103851083, LOC103834915, LOC103837268, LOC103862486, LOC103874318, LOC103854406, LOC103871046, LOC103856957, LOC103866273, LOC103873595, LOC103830883, LOC103848372, LOC103860735, LOC103869269, LOC103864397, LOC103873549, LOC103857935, LOC103839606, LOC103863588, LOC103827558,
LOC103837487, LOC103858632, LOC103837510, LOC103840451, LOC103839867, LOC103850737
